Organism: Fragaria vesca
Source: MapMan bin assignment (PLAZA 5.0)

Genes assigned to this bin (1):
- FvH4_7g18730

MapMan bin: RNA processing > pre-mRNA splicing > U12-type-intron-specific minor spliceosome > U11/U12 small nuclear ribonucleoprotein particle (snRNP) > RNA chaperone (U11/U12-31K)
Identifier: 16.2.4.2.3
Parent bin: RNA processing > pre-mRNA splicing > U12-type-intron-specific minor spliceosome > U11/U12 small nuclear ribonucleoprotein particle (snRNP)
